Cell cycle organisation > cytokinesis > preprophase microtubule organization > microtubule-associated protein (MOR1)
Phyllostachys edulis, MapMan bin assignment (PLAZA 5.0)

Identifier: 13.4.1.1
Parent bin: Cell cycle organisation > cytokinesis > preprophase microtubule organization

Genes assigned to this bin (2):
- PH02Gene03724
- PH02Gene04472
